Organism: Aspergillus fijiensis CBS 313.89. Proteins placed by automatic annotation (unreviewed entries).

Sub-pathway: (S)-3-hydroxy-3-methylglutaryl-CoA from 3-isovaleryl-CoA
Step 2 of 3: methylcrotonoyl-CoA carboxylase (EC 6.4.1.4). Genes: BO72DRAFT_421956 (A0A8G1S1U7)
  3-methylbut-2-enoyl-CoA + hydrogencarbonate + ATP = 3-methyl-(2E)-glutaconyl-CoA + ADP + phosphate + H(+) [RHEA:13589]

Not placed at a step:
Member: propionyl-CoA carboxylase (EC 6.4.1.3). Genes: BO72DRAFT_211198 (A0A8G1RPI3)
  propanoyl-CoA + hydrogencarbonate + ATP = (S)-methylmalonyl-CoA + ADP + phosphate + H(+) [RHEA:23720]
  butanoyl-CoA + hydrogencarbonate + ATP = (2S)-ethylmalonyl-CoA + ADP + phosphate + H(+) [RHEA:59520]
Other members. Genes: BO72DRAFT_465267 (A0A8G1S2L8)

Pathway: L-leucine degradation (amino-acid degradation) in Aspergillus fijiensis CBS 313.89.
